A KEGG organism pathway
Organism: Clavibacter zhangzhiyongii (Prokaryotes > Bacteria > Actinomycetota > Clavibacter)
Derived from the reference map by orthology, which does not show that the pathway is active here.

## Reaction sequence 1
1) 5-(2-Hydroxyethyl)-4-methylthiazole => 4-Methyl-5-(2-phosphooxyethyl)thiazole. ATP + 5-(2-Hydroxyethyl)-4-methylthiazole <=> ADP + 4-Methyl-5-(2-phosphooxyethyl)thiazole (R04448, EC 2.7.1.50). Catalysed by hydroxyethylthiazole kinase: thiM (H9X71_10640).
2) New starting compound: 4-Amino-5-hydroxymethyl-2-methylpyrimidine => 4-Amino-2-methyl-5-(phosphooxymethyl)pyrimidine. ATP + 4-Amino-5-hydroxymethyl-2-methylpyrimidine <=> ADP + 4-Amino-2-methyl-5-(phosphooxymethyl)pyrimidine (R03471, EC 2.7.1.49). Catalysed by hydroxymethylpyrimidine kinase / phosphomethylpyrimidine kinase / thiamine-phosphate diphosphorylase: H9X71_10645.
3) 4-Amino-2-methyl-5-(phosphooxymethyl)pyrimidine => 4-Amino-5-hydroxymethyl-2-methylpyrimidine diphosphate. ATP + 4-Amino-2-methyl-5-(phosphooxymethyl)pyrimidine <=> ADP + 4-Amino-5-hydroxymethyl-2-methylpyrimidine diphosphate (R04509, EC 2.7.4.7). Catalysed by hydroxymethylpyrimidine kinase / phosphomethylpyrimidine kinase / thiamine-phosphate diphosphorylase: H9X71_10645.
4) 4-Amino-5-hydroxymethyl-2-methylpyrimidine diphosphate + 4-Methyl-5-(2-phosphooxyethyl)thiazole => Thiamin monophosphate. 4-Amino-5-hydroxymethyl-2-methylpyrimidine diphosphate + 4-Methyl-5-(2-phosphooxyethyl)thiazole <=> Diphosphate + Thiamin monophosphate (R03223, EC 2.5.1.3). Catalysed by hydroxymethylpyrimidine kinase / phosphomethylpyrimidine kinase / thiamine-phosphate diphosphorylase: H9X71_10645.

## Further reactions
4-Amino-5-hydroxymethyl-2-methylpyrimidine diphosphate + 2-(2-Carboxy-4-methylthiazol-5-yl)ethyl phosphate => Thiamin monophosphate. 4-Amino-5-hydroxymethyl-2-methylpyrimidine diphosphate + 2-(2-Carboxy-4-methylthiazol-5-yl)ethyl phosphate <=> Thiamin monophosphate + Diphosphate + CO2 (R10712, EC 2.5.1.3). Catalysed by hydroxymethylpyrimidine kinase / phosphomethylpyrimidine kinase / thiamine-phosphate diphosphorylase: H9X71_10645.
Thiamin monophosphate => Thiamin diphosphate. ATP + Thiamin monophosphate <=> ADP + Thiamin diphosphate (R00617, EC 2.7.4.16). Catalysed by thiamine-monophosphate kinase: H9X71_06405.
Thiamin monophosphate => Thiamine. Thiamin monophosphate + H2O <=> Thiamine + Orthophosphate (R02135, EC 3.1.3.100). Catalysed by ribosome biogenesis GTPase / thiamine phosphate phosphatase: rsgA (H9X71_06245).
Thiamin diphosphate => Thiamin monophosphate. Thiamin diphosphate + H2O <=> Thiamin monophosphate + Orthophosphate (R00615, EC 3.6.1.-). Catalysed by ribosome biogenesis GTPase / thiamine phosphate phosphatase: rsgA.
Thiamin diphosphate => Thiamin triphosphate. Thiamin diphosphate + ADP <=> Thiamin triphosphate + AMP (R11319, EC 2.7.4.3). Catalysed by adenylate kinase: H9X71_12945.
D-Glyceraldehyde 3-phosphate + Pyruvate => 1-Deoxy-D-xylulose 5-phosphate. Pyruvate + D-Glyceraldehyde 3-phosphate <=> 1-Deoxy-D-xylulose 5-phosphate + CO2 (R05636, EC 2.2.1.7). Catalysed by 1-deoxy-D-xylulose-5-phosphate synthase: H9X71_08060.
[Enzyme]-cysteine + L-Cysteine => [Enzyme]-S-sulfanylcysteine. [Enzyme]-cysteine + L-Cysteine <=> [Enzyme]-S-sulfanylcysteine + L-Alanine (R07460, EC 2.8.1.7). Catalysed by cysteine desulfurase: H9X71_06665.

Name of this pathway: Thiamine metabolism - Clavibacter zhangzhiyongii
KEGG pathway czh00730
Class: Metabolism > Metabolism of cofactors and vitamins

## Modules complete in this genome
Thiamine salvage pathway, HMP/HET => TMP (M00899)
